EMBL GEMs Desulfocarbo indianensis SCBM: Vitamins and Cofactor Biosynthesis
Organism: Desulfocarbo indianensis SCBM
8 reactions and 8 genes.
The model file names no subsystems; reactions are grouped by the subsystem or pathway that their identifiers have in BiGG, VMH, KEGG or MetaCyc, so a group may be only a fragment of its pathway.

1. Acyl Carrier Protein Synthase, EC 3.6.1.-
   CoA + H2O → 2 H+ + Pantetheine 4'-phosphate + Adenosine 3',5'-bisphosphate  (cytosol)
   Genes: WP_082205490.1

2. Futalosine synthase
   Chorismate + H+ + IMP + Phosphoenolpyruvate → CO2 + 2 Phosphate + Pyruvate + Futalosine  (cytosol)

3. Futalosine hydrolase, EC 3.2.2.26
   H2O + Futalosine → Hypoxanthine + De-hypoxanthine futalosine  (cytosol)
   Genes: WP_049675790.1

4. Dehypoxanthinylfutalosine cyclase
   2 S-Adenosyl-L-methionine + 2 Flavodoxin reduced + De-hypoxanthine futalosine → 2 5'-Deoxyadenosine + 2 Flavodoxin semi oxidized + 2 L-Methionine + Cyclic de-hypoxanthine futalosine  (cytosol)
   Genes: WP_082205364.1 or WP_082205388.1

5. 1,4-dihydroxy-6-naphthoate synthase
   Cyclic de-hypoxanthine futalosine → 1,4-Dihydroxy-2-naphthoate + D-Glyceraldehyde  (cytosol)
   Genes: WP_049675791.1

6. 2C-methyl-D-erythritol 2,4 cyclodiphosphate dehydratase
   2-C-methyl-D-erythritol 2,4-cyclodiphosphate + H+ + Ferredoxin (reduced form 4:2) → 1-hydroxy-2-methyl-2-(E)-butenyl 4-diphosphate + H2O + Ferredoxin (oxidized form 4:2)  (cytosol)
   Genes: WP_049676587.1

7. 5,10-methylenetetrahydrofolate reductase (FADH2), EC 1.7.99.5
   FADH2 + H+ + 5,10-Methylenetetrahydrofolate → 5-Methyltetrahydrofolate + FAD  (cytosol)
   Genes: WP_049676113.1

8. Phosphopantothenate-cysteine ligase, EC 6.3.2.5
   D-4'-Phosphopantothenate + CTP + L-Cysteine → N-((R)-4-Phosphopantothenoyl)-L-cysteine + CDP + H+ + Phosphate  (cytosol)
   Genes: WP_049675583.1